Organism: Streptomyces resistomycificus. Proteins placed by automatic annotation (unreviewed entries).

Member: pyridoxal 5'-phosphate synthase (glutamine hydrolyzing) (EC 4.3.3.6). Genes: pdxS (ADK37_27425, A0A0L8L2C3)
  aldehydo-D-ribose 5-phosphate + D-glyceraldehyde 3-phosphate + L-glutamine = pyridoxal 5'-phosphate + L-glutamate + phosphate + 3 H2O + H(+) [RHEA:31507]
Member: pyridoxal 5'-phosphate synthase (glutamine hydrolyzing) (EC 4.3.3.6); glutaminase (EC 3.5.1.2). Genes: pdxT (ADK37_27430, A0A0L8L289)
  aldehydo-D-ribose 5-phosphate + D-glyceraldehyde 3-phosphate + L-glutamine = pyridoxal 5'-phosphate + L-glutamate + phosphate + 3 H2O + H(+) [RHEA:31507]
  L-glutamine + H2O = L-glutamate + NH4(+) [RHEA:15889]

Pathway: pyridoxal 5'-phosphate biosynthesis (cofactor biosynthesis) in Streptomyces resistomycificus.
